Protoheme biosynthesis in Mixia osmundae IAM 14324

Class: Porphyrin-containing compound metabolism. Proteins placed by automatic annotation (unreviewed entries).

Sub-pathway: protoheme from protoporphyrin-IX
Step 1 of 1: protoporphyrin ferrochelatase (EC 4.98.1.1). Genes: Mo02983 (E5Q_02983, G7E0F7)
  heme b + 2 H(+) = protoporphyrin IX + Fe(2+) [RHEA:22584]
